# Quorum sensing - Abyssogena phaseoliformis symbiont
KEGG pathway aphf02024
Organism: Abyssogena phaseoliformis symbiont (Prokaryotes > Bacteria > other Gammaproteobacteria > unclassified Gammaproteobacteria)
Projected from a reference pathway through KEGG orthologs, so not all of it need apply to this organism.
Class: Cellular Processes > Cellular community - prokaryotes

## Genes
CVPH_0981: anthranilate synthase component I [K01657; EC 4.1.3.27]
trpG (CVPH_1128): anthranilate synthase component II [K01658; EC 4.1.3.27]
aroG (CVPH_0243): 3-deoxy-7-phosphoheptulonate synthase [K01626; EC 2.5.1.54]
fadD (CVPH_0688): long-chain acyl-CoA synthetase [K01897; EC 6.2.1.3]
ribD (CVPH_0972): diaminohydroxyphosphoribosylaminopyrimidine deaminase/5-amino-6-(5-phosphoribosylamino)uracil reductase [K11752; EC 3.5.4.26, 1.1.1.193]
yidC (CVPH_1507): protein translocase subunit yidC [K03217]
secE (CVPH_0989): preprotein translocase subunit SecE [K03073]
secG (CVPH_1572): preprotein translocase subunit SecG [K03075]
secY (CVPH_1233): preprotein translocase subunit SecY [K03076]
yajC (CVPH_1454): preprotein translocase subunit YajC [K03210]
secA (CVPH_0017): preprotein translocase subunit SecA [K03070; EC 7.4.2.8]
ftsY (CVPH_0940): signal recognition particle-docking protein FtsY [K03110]
ffh (CVPH_0586): signal recognition particle, subunit SRP54 [K03106; EC 3.6.5.4]
